Organism: Kribbella pratensis. Proteins placed by automatic annotation (unreviewed entries).

Sub-pathway: L-histidine from 5-phospho-alpha-D-ribose 1-diphosphate
Step 1 of 9: ATP phosphoribosyltransferase (EC 2.4.2.17). Genes: hisG (EV653_6903, A0A4R8BY98)
  1-(5-phospho-beta-D-ribosyl)-ATP + diphosphate = 5-phospho-alpha-D-ribose 1-diphosphate + ATP [RHEA:18473]
Step 2 of 9: phosphoribosyl-ATP diphosphatase (EC 3.6.1.31). Genes: hisE (EV653_6902, A0A4R8BYA6)
  1-(5-phospho-beta-D-ribosyl)-ATP + H2O = 1-(5-phospho-beta-D-ribosyl)-5'-AMP + diphosphate + H(+) [RHEA:22828]
Step 3 of 9: phosphoribosyl-AMP cyclohydrolase (EC 3.5.4.19); phosphoribosyl-ATP diphosphatase (EC 3.6.1.31). Genes: hisI (EV653_1157, A0A4R8CIH5)
  1-(5-phospho-beta-D-ribosyl)-5'-AMP + H2O = 1-(5-phospho-beta-D-ribosyl)-5-[(5-phospho-beta-D-ribosylamino)methylideneamino]imidazole-4-carboxamide [RHEA:20049]
  1-(5-phospho-beta-D-ribosyl)-ATP + H2O = 1-(5-phospho-beta-D-ribosyl)-5'-AMP + diphosphate + H(+) [RHEA:22828]
Step 4 of 9: 1-(5-phosphoribosyl)-5-[(5-phosphoribosylamino)methylideneamino]imidazole-4-carboxamide isomerase (EC 5.3.1.16). Genes: hisA (EV653_1128, A0A4V3GHM6)
  1-(5-phospho-beta-D-ribosyl)-5-[(5-phospho-beta-D-ribosylamino)methylideneamino]imidazole-4-carboxamide = 5-[(5-phospho-1-deoxy-D-ribulos-1-ylimino)methylamino]-1-(5-phospho-beta-D-ribosyl)imidazole-4-carboxamide [RHEA:15469]
Step 5 of 9: imidazole glycerol-phosphate synthase (EC 4.3.2.10). Genes: hisF (EV653_1135, A0A4R8CIJ1)
  5-[(5-phospho-1-deoxy-D-ribulos-1-ylimino)methylamino]-1-(5-phospho-beta-D-ribosyl)imidazole-4-carboxamide + L-glutamine = D-erythro-1-(imidazol-4-yl)glycerol 3-phosphate + 5-amino-1-(5-phospho-beta-D-ribosyl)imidazole-4-carboxamide + L-glutamate + H(+) [RHEA:24793]
Step 5 of 9: imidazole glycerol-phosphate synthase (EC 4.3.2.10); glutaminase (EC 3.5.1.2). Genes: hisH (EV653_1016, A0A4R8CI55)
  5-[(5-phospho-1-deoxy-D-ribulos-1-ylimino)methylamino]-1-(5-phospho-beta-D-ribosyl)imidazole-4-carboxamide + L-glutamine = D-erythro-1-(imidazol-4-yl)glycerol 3-phosphate + 5-amino-1-(5-phospho-beta-D-ribosyl)imidazole-4-carboxamide + L-glutamate + H(+) [RHEA:24793]
  L-glutamine + H2O = L-glutamate + NH4(+) [RHEA:15889]
Step 6 of 9: imidazoleglycerol-phosphate dehydratase (EC 4.2.1.19). Genes: hisB (EV653_1015, A0A4R8CJ79)
  D-erythro-1-(imidazol-4-yl)glycerol 3-phosphate = 3-(imidazol-4-yl)-2-oxopropyl phosphate + H2O [RHEA:11040]
Step 7 of 9: histidinol-phosphate transaminase (EC 2.6.1.9). Genes: hisC (EV653_1014, A0A4R8CI86)
  L-histidinol phosphate + 2-oxoglutarate = 3-(imidazol-4-yl)-2-oxopropyl phosphate + L-glutamate [RHEA:23744]
Step 8 of 9: histidinol-phosphatase (EC 3.1.3.15). Genes: EV653_6780 (A0A4R8BY26)
  L-histidinol phosphate + H2O = L-histidinol + phosphate [RHEA:14465]
Step 9 of 9: histidinol dehydrogenase (EC 1.1.1.23). Genes: hisD (EV653_1013, A0A4R8CKJ7)
  L-histidinol + 2 NAD(+) + H2O = L-histidine + 2 NADH + 3 H(+) [RHEA:20641]

Pathway: L-histidine biosynthesis (amino-acid biosynthesis) in Kribbella pratensis.
